# Glyoxylate and dicarboxylate metabolism - Staphylococcus epidermidis RP62A (MRSE)
KEGG pathway ser00630
Organism: Staphylococcus epidermidis RP62A (MRSE) (Prokaryotes > Bacteria > Bacilli > Staphylococcus)
Projected from a reference pathway through KEGG orthologs, so not all of it need apply to this organism.
Class: Metabolism > Carbohydrate metabolism

## Glyoxylate cycle (module M00012, partly present)
(1) Acetyl-CoA + Oxaloacetate <=> Citrate. Citrate + CoA <=> Acetyl-CoA + H2O + Oxaloacetate (R00351, EC 2.3.3.1, 2.3.3.5). Catalysed by citrate synthase: gltA (SERP1258).
(2) Citrate <=> cis-Aconitate. Citrate <=> cis-Aconitate + H2O (R01325, EC 4.2.1.3). Catalysed by aconitate hydratase: acnA (SERP0921).
(3) cis-Aconitate <=> Isocitrate. Isocitrate <=> cis-Aconitate + H2O (R01900, EC 4.2.1.3). Catalysed by aconitate hydratase: acnA.
(4) Isocitrate => Glyoxylate. Reaction R00479. No gene is listed for this step.
(5) Acetyl-CoA + Glyoxylate => (S)-Malate. Reaction R00472 or R00473 then R10612. No gene is listed for this step.
(6) (S)-Malate <=> Oxaloacetate. (S)-Malate + NAD+ <=> Oxaloacetate + NADH + H+ (R00342, EC 1.1.1.37). Catalysed by malate dehydrogenase: mdh (SERP0347).

## Further reactions
  Acetyl-CoA => Acetoacetyl-CoA. 2 Acetyl-CoA <=> CoA + Acetoacetyl-CoA (R00238, EC 2.3.1.9). Catalysed by acetyl-CoA C-acetyltransferase: SERP0032, SERP0220.
  2-Phosphoglycolate => Glycolate. 2-Phosphoglycolate + H2O <=> Glycolate + Orthophosphate (R01334, EC 3.1.3.18). Catalysed by phosphoglycolate phosphatase: SERP0199, SERP0218.
  Hydrogen peroxide => Oxygen. 2 Hydrogen peroxide <=> Oxygen + 2 H2O (R00009, EC 1.11.1.6). Catalysed by catalase: katA (SERP0903).
  Glycine => L-Serine. 5,10-Methylenetetrahydrofolate + Glycine + H2O <=> Tetrahydrofolate + L-Serine (R00945, EC 2.1.2.1). Catalysed by glycine hydroxymethyltransferase: glyA (SERP1719).
  Hydroxypyruvate => D-Glycerate. D-Glycerate + NAD+ <=> Hydroxypyruvate + NADH + H+ (R01388, EC 1.1.1.26). Catalysed by glyoxylate reductase: SERP0516.
  Glycine => Ammonia. Glycine + Tetrahydrofolate + NAD+ <=> 5,10-Methylenetetrahydrofolate + Ammonia + CO2 + NADH + H+ (R01221, EC 1.4.1.27). Catalysed by glycine cleavage system P protein (glycine dehydrogenase) subunit 1: SERP1101; glycine cleavage system P protein (glycine dehydrogenase) subunit 2: SERP1100; dihydrolipoyl dehydrogenase: pdhD (SERP0683), lpdA (SERP1079), SERP2327; glycine cleavage system T protein (aminomethyltransferase): gcvT (SERP1102); glycine cleavage system H protein: gcvH (SERP0485).
  Glycolaldehyde <=> Glycolate. Glycolaldehyde + NAD+ + H2O <=> Glycolate + NADH + H+ (R01333, EC 1.2.1.21). Catalysed by lactaldehyde dehydrogenase / glycolaldehyde dehydrogenase: SERP2080.
  Glycolate <=> Glyoxylate. Glycolate + NAD+ <=> Glyoxylate + NADH + H+ (R00717, EC 1.1.1.26). Catalysed by glyoxylate reductase: SERP0516.
  L-Glutamate => L-Glutamine. ATP + L-Glutamate + Ammonia <=> ADP + Orthophosphate + L-Glutamine (R00253, EC 6.3.1.2). Catalysed by glutamine synthetase: femC (SERP0876).
  D-Glycerate => 2-Phospho-D-glycerate. D-Glycerate + ATP <=> 2-Phospho-D-glycerate + ADP (R08572, EC 2.7.1.165). Catalysed by glycerate 2-kinase: SERP0409, garK (SERP2012).
  Acetate => Acetyl-CoA. ATP + Acetate + CoA <=> AMP + Diphosphate + Acetyl-CoA (R00235, EC 6.2.1.1). Catalysed by acetyl-CoA synthetase: SERP2172.

## Compounds on the reference map, across all species
Oxygen; CO2; Ammonia; Pyruvate; Acetyl-CoA; L-Glutamate; 2-Oxoglutarate; Hydrogen peroxide; Acetate; Oxaloacetate; Glycine; Succinate; Glyoxylate; Formate; L-Glutamine; L-Serine; Succinyl-CoA; Propanoyl-CoA; Glycerone phosphate; Butanoyl-CoA; (S)-Malate; Citrate; Glycolate; Hydroxypyruvate; 3-Phospho-D-glycerate; Oxalate; D-Glycerate; Glycolaldehyde; Isocitrate; Oxalyl-CoA; Acetoacetyl-CoA; cis-Aconitate; meso-Tartaric acid; 2-Phospho-D-glycerate; (S)-Methylmalonyl-CoA; Formyl-CoA; Crotonoyl-CoA; Pentanoyl-CoA; (R,R)-Tartaric acid; Dihydroxyfumarate; 2-Phosphoglycolate; 4-Hydroxy-2-oxoglutarate; 2-Hydroxy-3-oxopropanoate; D-Ribulose 1,5-bisphosphate; (R)-Methylmalonyl-CoA; Ethylene glycol; Mesaconate; 3-Ethylmalate; 3-Oxalomalate; 3-Propylmalate; Formyl phosphate; 2-Hydroxy-3-oxoadipate; 2-Hydroxy-3-oxosuccinate; trans-2,3-Epoxysuccinate; (R)-3-Hydroxybutanoyl-CoA; L-threo-3-Methylaspartate; L-Malyl-CoA; L-erythro-3-Methylmalyl-CoA; 2-Methylfumaryl-CoA; N-Formylderivatives; (2S)-Ethylmalonyl-CoA; (2S)-Methylsuccinyl-CoA; (2R)-Ethylmalonyl-CoA; D-Ribulose 1-phosphate

## Modules complete in this genome
  Glycine cleavage system (M00621)

## Related pathways
  Glycolysis / Gluconeogenesis; Citrate cycle (TCA cycle); Pentose phosphate pathway; Fatty acid degradation; Purine metabolism; Alanine, aspartate and glutamate metabolism; Glycine, serine and threonine metabolism; Pyruvate metabolism; Carbon fixation by Calvin cycle; Vitamin B6 metabolism; Nitrogen metabolism
